Propanoate metabolism - Pectinophora gossypiella (pink bollworm)
KEGG pathway pgw00640
Organism: Pectinophora gossypiella (pink bollworm) (Eukaryotes > Animals > Insects > Lepidoptera)
Derived from the reference map by orthology, which does not show that the pathway is active here.
Class: Metabolism > Carbohydrate metabolism

[Malonate semialdehyde pathway, propanoyl-CoA => acetyl-CoA (module M00013, complete in this genome)]
1) Propanoyl-CoA <=> Propenoyl-CoA. Electron-transferring flavoprotein + Propanoyl-CoA <=> Reduced electron-transferring flavoprotein + Propenoyl-CoA (R04432, EC 1.3.8.1). Catalysed by butyryl-CoA dehydrogenase: Arc42 (126376154).
2) Propenoyl-CoA <=> 3-Hydroxypropionyl-CoA. 3-Hydroxypropionyl-CoA <=> Propenoyl-CoA + H2O (R03045, EC 4.2.1.17). Catalysed by enoyl-CoA hydratase: Echs1 (126368742); enoyl-CoA hydratase / long-chain 3-hydroxyacyl-CoA dehydrogenase: Mtpalpha (126369371).
3) 3-Hydroxypropionyl-CoA => 3-Hydroxypropanoate. 3-Hydroxypropanoate + CoA <=> 3-Hydroxypropionyl-CoA + H2O (R03158, EC 3.1.2.4). Catalysed by 3-hydroxyisobutyryl-CoA hydrolase: Hibch (126369416), 126381588.
4) 3-Hydroxypropanoate <=> 3-Oxopropanoate. 3-Hydroxypropanoate + NAD+ <=> 3-Oxopropanoate + NADH + H+ (R01608, EC 1.1.1.59). Catalysed by 3-hydroxyisobutyrate/3-hydroxypropionate dehydrogenase: hibadh (126369260).
5) 3-Oxopropanoate => Acetyl-CoA. 3-Oxopropanoate + CoA + NAD+ <=> Acetyl-CoA + CO2 + NADH + H+ (R00705, EC 1.2.1.18, 1.2.1.27). Catalysed by malonate-semialdehyde dehydrogenase (acetylating) / methylmalonate-semialdehyde dehydrogenase: 126372940. Alternatively: 3-Oxopropanoate + CoA + NADP+ <=> Acetyl-CoA + CO2 + NADPH + H+ (R00706, EC 1.2.1.18). Catalysed by malonate-semialdehyde dehydrogenase (acetylating) / methylmalonate-semialdehyde dehydrogenase: 126372940.

[Further reactions]
- Propanoyl-CoA <=> Propionyladenylate. Propionyladenylate + CoA <=> AMP + Propanoyl-CoA (R00926, EC 6.2.1.1, 6.2.1.17). Catalysed by acetyl-CoA synthetase: AcCoAS (126379850); propionyl-CoA synthetase: 126380453.
- Propionyladenylate <=> Propanoate. ATP + Propanoate <=> Diphosphate + Propionyladenylate (R01354, EC 6.2.1.1, 6.2.1.17). Catalysed by acetyl-CoA synthetase: AcCoAS; propionyl-CoA synthetase: 126380453.
- Thiamin diphosphate + 2-Oxobutanoate => 2-(alpha-Hydroxypropyl)thiamine diphosphate. 2-Oxobutanoate + Thiamin diphosphate <=> 2-(alpha-Hydroxypropyl)thiamine diphosphate + CO2 (R10996, EC 1.2.4.4). Catalysed by 2-oxoisovalerate dehydrogenase E1 component subunit alpha: BckdhA (126371482); 2-oxoisovalerate dehydrogenase E1 component subunit beta: BckdhB (126369478).
- 2-(alpha-Hydroxypropyl)thiamine diphosphate + Enzyme N6-(lipoyl)lysine <=> Enzyme N6-(S-propyldihydrolipoyl)lysine + Thiamin diphosphate (R10997, EC 1.2.4.4). Catalysed by 2-oxoisovalerate dehydrogenase E1 component subunit alpha: BckdhA; 2-oxoisovalerate dehydrogenase E1 component subunit beta: BckdhB.
- Enzyme N6-(S-propyldihydrolipoyl)lysine => Enzyme N6-(dihydrolipoyl)lysine + Propanoyl-CoA. Propanoyl-CoA + Enzyme N6-(dihydrolipoyl)lysine <=> CoA + Enzyme N6-(S-propyldihydrolipoyl)lysine (R10998, EC 2.3.1.168). Catalysed by 2-oxoisovalerate dehydrogenase E2 component (dihydrolipoyl transacylase): Dbct (126366738).
- Enzyme N6-(dihydrolipoyl)lysine => Enzyme N6-(lipoyl)lysine. Enzyme N6-(dihydrolipoyl)lysine + NAD+ <=> Enzyme N6-(lipoyl)lysine + NADH + H+ (R07618, EC 1.8.1.4). Catalysed by dihydrolipoyl dehydrogenase: DLDH (126367161).
- beta-Alanine <=> 3-Oxopropanoate. beta-Alanine + 2-Oxoglutarate <=> 3-Oxopropanoate + L-Glutamate (R00908, EC 2.6.1.19). Catalysed by 4-aminobutyrate aminotransferase / (S)-3-amino-2-methylpropionate transaminase: 126367187, Gabat (126367715).
- Acetyl-CoA => Malonyl-CoA. ATP + Acetyl-CoA + HCO3- <=> ADP + Orthophosphate + Malonyl-CoA (R00742, EC 6.4.1.2). Catalysed by acetyl-CoA carboxylase / biotin carboxylase 1: ACC (126379097).
- (S)-Methylmalonate semialdehyde => Propanoyl-CoA. (S)-Methylmalonate semialdehyde + CoA + NAD+ <=> Propanoyl-CoA + CO2 + NADH + H+ (R00935, EC 1.2.1.27). Catalysed by malonate-semialdehyde dehydrogenase (acetylating) / methylmalonate-semialdehyde dehydrogenase: 126372940.
- Succinate <=> Succinyl-CoA. GTP + Succinate + CoA <=> GDP + Orthophosphate + Succinyl-CoA (R00432, EC 6.2.1.4). Catalysed by succinyl-CoA synthetase alpha subunit: Scsalpha1 (126380359); succinyl-CoA synthetase beta subunit: ScsbetaG (126381767), ScsbetaA (126381862).
- 2-Hydroxybutanoic acid <=> 2-Oxobutanoate. 2-Hydroxybutanoic acid + NAD+ <=> 2-Oxobutanoate + NADH + H+ (R01000, EC 1.1.1.27). Catalysed by L-lactate dehydrogenase: Ldh (126380130).

[Other genes on the map]
- Acox3 (126367768): peroxisomal acyl-coenzyme
- 126367769: peroxisomal acyl-coenzyme
- 126371928: probable peroxisomal acyl-coenzyme
- 126371951: probable peroxisomal acyl-coenzyme
- 126371998: probable peroxisomal acyl-coenzyme
- 126372005: probable peroxisomal acyl-coenzyme
- 126372077: probable peroxisomal acyl-coenzyme

[Modules complete in this genome]
- Malonate semialdehyde pathway, propanoyl-CoA => acetyl-CoA (M00013)
